Organism: Saccharum spontaneum
Source: MapMan bin assignment (PLAZA 5.0)

Genes assigned to this bin (2):
- Sspon.02G0041910-2D
- Sspon.02G0041910-1B

MapMan bin: Coenzyme metabolism > iron-sulfur cluster assembly machinery > cytosolic CIA system > transfer phase > assembly factor (MMS19)
Identifier: 7.11.3.2.3
Parent bin: Coenzyme metabolism > iron-sulfur cluster assembly machinery > cytosolic CIA system > transfer phase
